Organism: Marinobacter fuscus. Proteins placed by automatic annotation (unreviewed entries).

Member: ribonucleoside-diphosphate reductase (EC 1.17.4.1). Genes: C7H09_03090 (A0A2T1KU46), C7H09_03095 (A0A2T1KV48)
  a 2'-deoxyribonucleoside 5'-diphosphate + [thioredoxin]-disulfide + H2O = a ribonucleoside 5'-diphosphate + [thioredoxin]-dithiol [RHEA:23252]

Pathway: DNA replication (genetic information processing) in Marinobacter fuscus.
